One subsystem of Path2Models BMID000000140639, a genome-scale metabolic model of Entamoeba dispar (strain ATCC PRA-260 / SAW760): 7 reactions and 12 genes.
The model assigns no subsystems; reactions are grouped by the KEGG pathway of their KEGG reaction, so a group may be only a fragment of its pathway. Arrows are two-way because the pipeline did not curate directions.

1. R07759, EC 1.1.1.-, 1.1.1.211, 1.1.1.330
   H(+) + 3-oxooctadecanoyl-CoA(4-) + NADPH <=> 3-hydroxyoctadecanoyl-CoA(4-) + NADP(+)  (intracellular)
   Genes: EDI_326520

2. R07760, EC 4.2.1.-, 4.2.1.134, 4.2.1.17, 4.2.1.74
   H2O + trans-2-octadecenoyl-CoA(4-) <=> 3-hydroxyoctadecanoyl-CoA(4-)  (intracellular)
   Genes: EDI_053980

3. R07763, EC 1.1.1.100
   H(+) + 3-Oxostearoyl-[acp] + NADPH <=> 3-Hydroxyoctadecanoyl-[acp] + NADP(+)  (intracellular)
   Genes: EDI_326520

4. R07764, EC 4.2.1.134
   H2O + (2E)-Octadecenoyl-[acp] <=> 3-Hydroxyoctadecanoyl-[acp]  (intracellular)
   Genes: EDI_053980

5. R07761, EC 1.3.1.-, 1.3.1.38
   H(+) + NADPH + trans-2-octadecenoyl-CoA(4-) <=> stearoyl-CoA(4-) + NADP(+)  (intracellular)
   Genes: EDI_220060

6. R07765, EC 1.3.1.93
   H(+) + NADH(2-) + (2E)-Octadecenoyl-[acp] <=> Octadecanoyl-[acyl-carrier protein] + NAD(+)  (intracellular)
   Genes: EDI_220060

7. Palmitoyl-CoA hydrolase, EC 3.1.2.2, 3.1.2.22
   H2O + palmitoyl-CoA <=> H(+) + palmitate + CoA  (intracellular)
   Genes: EDI_093250 or EDI_093820 or EDI_147050 or EDI_173090 or EDI_195730 or EDI_196780 or EDI_252830 or EDI_303450 or EDI_350310

Genes: EDI_326520, EDI_053980, EDI_220060, EDI_093250, EDI_093820, EDI_147050, EDI_173090, EDI_195730, EDI_196780, EDI_252830, EDI_303450, EDI_350310

Subsystem: Biosynthesis of unsaturated fatty acids